DNA replication in Metallosphaera tengchongensis

Class: Genetic information processing. Proteins placed by automatic annotation (unreviewed entries).

Member: ribonucleoside-diphosphate reductase (EC 1.17.4.1). Genes: GWK48_02195 (A0A6N0NW73)
  a 2'-deoxyribonucleoside 5'-diphosphate + [thioredoxin]-disulfide + H2O = a ribonucleoside 5'-diphosphate + [thioredoxin]-dithiol [RHEA:23252]
